L-methionine biosynthesis via de novo pathway in Aquella oligotrophica

Class: Amino-acid biosynthesis. Proteins placed by automatic annotation (unreviewed entries).

Sub-pathway: L-homoserine from L-aspartate
Step 1 of 3: aspartate kinase (EC 2.7.2.4). Genes: CUN60_02290 (A0A2I7N429)
  L-aspartate + ATP = 4-phospho-L-aspartate + ADP [RHEA:23776]
Step 1 of 3: aspartate kinase (EC 2.7.2.4); homoserine dehydrogenase (EC 1.1.1.3). Genes: CUN60_11415 (A0A2I7N9Q5)
  L-aspartate + ATP = 4-phospho-L-aspartate + ADP [RHEA:23776]
  L-homoserine + NAD(+) = L-aspartate 4-semialdehyde + NADH + H(+) [RHEA:15757]
  L-homoserine + NADP(+) = L-aspartate 4-semialdehyde + NADPH + H(+) [RHEA:15761]
Step 2 of 3: aspartate-semialdehyde dehydrogenase (EC 1.2.1.11). Genes: asd (CUN60_05405, A0A2I7N6A9)
  L-aspartate 4-semialdehyde + phosphate + NADP(+) = 4-phospho-L-aspartate + NADPH + H(+) [RHEA:24284]

Sub-pathway: L-methionine from L-homocysteine (MetH route)
Step 1 of 1: methionine synthase (EC 2.1.1.13). Genes: CUN60_01485 (A0A2I7N3K8)
  (6S)-5-methyl-5,6,7,8-tetrahydrofolate + L-homocysteine = (6S)-5,6,7,8-tetrahydrofolate + L-methionine [RHEA:11172]

Sub-pathway: O-succinyl-L-homoserine from L-homoserine
Step 1 of 1: homoserine O-succinyltransferase (EC 2.3.1.46). Genes: metAS (CUN60_06340, A0A2I7N681)
  L-homoserine + succinyl-CoA = O-succinyl-L-homoserine + CoA [RHEA:22008]
